UMP biosynthesis via salvage pathway in Zhihengliuella halotolerans

Class: Pyrimidine metabolism. Proteins placed by automatic annotation (unreviewed entries).

Sub-pathway: UMP from uracil
Step 1 of 1: uracil phosphoribosyltransferase (EC 2.4.2.9). Genes: upp (EV380_0059, A0A4Q8A8Y3)
  UMP + diphosphate = 5-phospho-alpha-D-ribose 1-diphosphate + uracil [RHEA:13017]
